# Pyrimidine metabolism - Thermaerobacter composti
KEGG pathway tcp00240
Organism: Thermaerobacter composti (Prokaryotes > Bacteria > Clostridia > Thermaerobacter)
The steps and any description are KEGG's general ones. This genome's genes are matched to them by orthology.
Only part of this genome's gene assignments is listed here.
Class: Metabolism > Nucleotide metabolism

Pyrimidine ribonucleotide biosynthesis, UMP => UDP/UTP,CDP/CTP (module M00052, complete in this genome):
1. UMP <=> UDP. ATP + UMP <=> ADP + UDP (R00158, EC 2.7.4.22). Catalysed by uridylate kinase: pyrH (Q5761_04935).
2. UDP <=> UTP. ATP + UDP <=> ADP + UTP (R00156, EC 2.7.4.6). Catalysed by nucleoside-diphosphate kinase: ndk (Q5761_05410).
3. UTP => CTP. ATP + UTP + Ammonia <=> ADP + Orthophosphate + CTP (R00571, EC 6.3.4.2). Catalysed by CTP synthase: Q5761_12175. Alternatively: ATP + UTP + L-Glutamine + H2O <=> ADP + Orthophosphate + CTP + L-Glutamate (R00573, EC 6.3.4.2). Catalysed by CTP synthase: Q5761_12175.
4. CTP <=> CDP. ATP + CDP <=> ADP + CTP (R00570, EC 2.7.4.6). Catalysed by nucleoside-diphosphate kinase: ndk.

Deoxyribonucleotide biosynthesis, ADP/GDP/CDP/UDP => dATP/dGTP/dCTP/dUTP (module M00053, complete in this genome):
1. ADP => dADP. dADP + Thioredoxin disulfide + H2O <=> Thioredoxin + ADP (R02017, EC 1.17.4.1). Catalysed by ribonucleoside-diphosphate reductase alpha chain: Q5761_01485, Q5761_10215; ribonucleoside-diphosphate reductase beta chain: Q5761_07795, Q5761_10210.
2. dADP => dATP. ATP + dADP <=> ADP + dATP (R01137, EC 2.7.4.6). Catalysed by nucleoside-diphosphate kinase: ndk.
3. New starting compound: GDP => dGDP. dGDP + Thioredoxin disulfide + H2O <=> GDP + Thioredoxin (R02019, EC 1.17.4.1). Catalysed by ribonucleoside-diphosphate reductase alpha chain: Q5761_01485, Q5761_10215; ribonucleoside-diphosphate reductase beta chain: Q5761_07795, Q5761_10210.
4. dGDP => dGTP. ATP + dGDP <=> ADP + dGTP (R01857, EC 2.7.4.6). Catalysed by nucleoside-diphosphate kinase: ndk.
5. New starting compound: CDP => dCDP. dCDP + Thioredoxin disulfide + H2O <=> Thioredoxin + CDP (R02024, EC 1.17.4.1). Catalysed by ribonucleoside-diphosphate reductase alpha chain: Q5761_01485, Q5761_10215; ribonucleoside-diphosphate reductase beta chain: Q5761_07795, Q5761_10210.
6. dCDP <=> dCTP. ATP + dCDP <=> ADP + dCTP (R02326, EC 2.7.4.6). Catalysed by nucleoside-diphosphate kinase: ndk.
7. New starting compound: UDP => dUDP. dUDP + Thioredoxin disulfide + H2O <=> Thioredoxin + UDP (R02018, EC 1.17.4.1). Catalysed by ribonucleoside-diphosphate reductase alpha chain: Q5761_01485, Q5761_10215; ribonucleoside-diphosphate reductase beta chain: Q5761_07795, Q5761_10210.
8. dUDP <=> dUTP. ATP + dUDP <=> ADP + dUTP (R02331, EC 2.7.4.6). Catalysed by nucleoside-diphosphate kinase: ndk.

De novo pyrimidine biosynthesis, glutamine (+ PRPP) => UMP (module M00051, partly present):
1. L-Glutamine => Carbamoyl phosphate. 2 ATP + L-Glutamine + HCO3- + H2O <=> 2 ADP + Orthophosphate + L-Glutamate + Carbamoyl phosphate (R00575, EC 6.3.5.5). Catalysed by carbamoyl-phosphate synthase large subunit: carB (Q5761_10485); carbamoyl-phosphate synthase small subunit: carA (Q5761_10490).
2. Carbamoyl phosphate => N-Carbamoyl-L-aspartate. Carbamoyl phosphate + L-Aspartate <=> Orthophosphate + N-Carbamoyl-L-aspartate (R01397, EC 2.1.3.2). Catalysed by aspartate carbamoyltransferase catalytic subunit: Q5761_10500.
3. N-Carbamoyl-L-aspartate <=> (S)-Dihydroorotate. (S)-Dihydroorotate + H2O <=> N-Carbamoyl-L-aspartate (R01993, EC 3.5.2.3). Catalysed by dihydroorotase: Q5761_10495, Q5761_12130.
4. (S)-Dihydroorotate <=> Orotate. (S)-Dihydroorotate + NAD+ <=> Orotate + H+ + NADH (R01869, EC 1.3.1.14). Catalysed by dihydroorotate dehydrogenase (NAD+) catalytic subunit: Q5761_10475.
5. Orotate + 5-Phospho-alpha-D-ribose 1-diphosphate <=> Orotidine 5'-phosphate. Orotidine 5'-phosphate + Diphosphate <=> Orotate + 5-Phospho-alpha-D-ribose 1-diphosphate (R01870, EC 2.4.2.10). Catalysed by orotate phosphoribosyltransferase: pyrE (Q5761_10465).
6. Orotidine 5'-phosphate => UMP. Orotidine 5'-phosphate <=> UMP + CO2 (R00965, EC 4.1.1.23). Catalysed by orotidine-5'-phosphate decarboxylase: pyrF (Q5761_10470).

Pyrimidine deoxyribonucleotide biosynthesis, UDP => dTTP (module M00938, partly present):
1. UDP => dUDP. Reaction R02018 (Q5761_01485, Q5761_10215, Q5761_07795, Q5761_10210), as in step 7 of module M00053.
2. dUDP <=> dUTP. Reaction R02331 (ndk), as in step 8 of module M00053.
3. dUTP => dUMP. dUTP + H2O <=> dUMP + Diphosphate (R02100, EC 3.6.1.23). Catalysed by dUTP diphosphatase: dut (Q5761_05055).
4. dUMP => dTMP. Reaction R02101 or R06613.
5. dTMP => dTDP. ATP + dTMP <=> ADP + dTDP (R02094, EC 2.7.4.9). Catalysed by dTMP kinase: tmk (Q5761_00160).
6. dTDP <=> dTTP. ATP + dTDP <=> ADP + dTTP (R02093, EC 2.7.4.6). Catalysed by nucleoside-diphosphate kinase: ndk.

Further reactions:
* 5,6-Dihydrouracil <=> 3-Ureidopropionate. 5,6-Dihydrouracil + H2O <=> 3-Ureidopropionate (R02269, EC 3.5.2.2). Catalysed by dihydropyrimidinase: Q5761_09125.
* (R)-5,6-Dihydrothymine <=> (R)-3-Ureidoisobutyrate. (R)-5,6-Dihydrothymine + H2O <=> (R)-3-Ureidoisobutyrate (R03055, EC 3.5.2.2). Catalysed by dihydropyrimidinase: Q5761_09125.
* (Z)-3-Ureidoacrylate peracid => (Z)-3-Peroxyaminoacrylate. (Z)-3-Ureidoacrylate peracid + H2O <=> (Z)-3-Peroxyaminoacrylate + Carbamate (R09947, EC 3.5.1.110). Catalysed by ureidoacrylate peracid hydrolase: Q5761_09215.
* Uracil => UMP. UMP + Diphosphate <=> Uracil + 5-Phospho-alpha-D-ribose 1-diphosphate (R00966, EC 2.4.2.9). Catalysed by pyrimidine operon attenuation protein / uracil phosphoribosyltransferase: pyrR (Q5761_04395).
* UMP => Uridine. UMP + H2O <=> Uridine + Orthophosphate (R00963, EC 3.1.3.5). Catalysed by 5'/3'-nucleotidase: surE (Q5761_05375).
* Uridine <=> Uracil. Uridine + Orthophosphate <=> Uracil + alpha-D-Ribose 1-phosphate (R01876, EC 2.4.2.2). Catalysed by pyrimidine-nucleoside phosphorylase: Q5761_06310.
* dUMP => dUDP. ATP + dUMP <=> ADP + dUDP (R02098, EC 2.7.4.9). Catalysed by dTMP kinase: tmk.
* dUMP => Deoxyuridine. dUMP + H2O <=> Deoxyuridine + Orthophosphate (R02102, EC 3.1.3.5). Catalysed by 5'/3'-nucleotidase: surE.
* Deoxyuridine => dUMP. ATP + Deoxyuridine <=> ADP + dUMP (R02099, EC 2.7.1.21). Catalysed by thymidine kinase: Q5761_06320.
* Deoxyuridine <=> Uracil. Deoxyuridine + Orthophosphate <=> Uracil + 2-Deoxy-D-ribose 1-phosphate (R02484, EC 2.4.2.2). Catalysed by pyrimidine-nucleoside phosphorylase: Q5761_06310.
* dTMP => Thymidine. dTMP + H2O <=> Thymidine + Orthophosphate (R01569, EC 3.1.3.5). Catalysed by 5'/3'-nucleotidase: surE.
* Thymidine => dTMP. ATP + Thymidine <=> ADP + dTMP (R01567, EC 2.7.1.21). Catalysed by thymidine kinase: Q5761_06320.
* Thymidine <=> Thymine + 2-Deoxy-D-ribose 1-phosphate. Thymidine + Orthophosphate <=> Thymine + 2-Deoxy-D-ribose 1-phosphate (R01570, EC 2.4.2.2). Catalysed by pyrimidine-nucleoside phosphorylase: Q5761_06310.
* dTTP => dTMP. dTTP + H2O <=> dTMP + Diphosphate (R11323, EC 3.6.1.9, 3.6.1.-). Catalysed by nucleoside triphosphate diphosphatase: mazG (Q5761_00275); nucleoside triphosphate pyrophosphatase: Q5761_11470.
* Ureidoacrylate => Aminoacrylate + Carbamate. Ureidoacrylate + H2O <=> Aminoacrylate + Carbamate (R09980, EC 3.5.1.110). Catalysed by ureidoacrylate peracid hydrolase: Q5761_09215.
* UTP => UMP. UTP + H2O <=> UMP + Diphosphate (R00662, EC 3.6.1.9, 3.6.1.-). Catalysed by nucleoside triphosphate diphosphatase: mazG; nucleoside triphosphate pyrophosphatase: Q5761_11470.
* CTP => CMP. CTP + H2O <=> CMP + Diphosphate (R00515, EC 3.6.1.9, 3.6.1.-). Catalysed by nucleoside triphosphate diphosphatase: mazG; nucleoside triphosphate pyrophosphatase: Q5761_11470.
* Cytosine <=> Cytidine. Cytidine + Orthophosphate <=> Cytosine + alpha-D-Ribose 1-phosphate (R02296, EC 2.4.2.2). Catalysed by pyrimidine-nucleoside phosphorylase: Q5761_06310.
* CMP => Cytidine. CMP + H2O <=> Cytidine + Orthophosphate (R00511, EC 3.1.3.5). Catalysed by 5'/3'-nucleotidase: surE.
* CMP <=> CDP. ATP + CMP <=> ADP + CDP (R00512, EC 2.7.4.25). Catalysed by CMP/dCMP kinase: cmk (Q5761_05495).
* dCMP => dUMP. dCMP + H2O <=> dUMP + Ammonia (R01663, EC 3.5.4.12). Catalysed by dCMP deaminase: Q5761_08400.
* dCMP => Deoxycytidine. dCMP + H2O <=> Deoxycytidine + Orthophosphate (R01664, EC 3.1.3.5). Catalysed by 5'/3'-nucleotidase: surE.
* dCMP <=> dCDP. ATP + dCMP <=> ADP + dCDP (R01665, EC 2.7.4.25). Catalysed by CMP/dCMP kinase: cmk.
* 2'-Deoxy-5-hydroxymethylcytidine-5'-diphosphate => 2'-Deoxy-5-hydroxymethylcytidine-5'-triphosphate. 2'-Deoxy-5-hydroxymethylcytidine-5'-diphosphate + ATP <=> 2'-Deoxy-5-hydroxymethylcytidine-5'-triphosphate + ADP (R00139, EC 2.7.4.6). Catalysed by nucleoside-diphosphate kinase: ndk.
* 2',3'-Cyclic UMP => 3'-UMP. 2',3'-Cyclic UMP + H2O <=> 3'-UMP (R03538, EC 3.1.4.16). Catalysed by 2',3'-cyclic-nucleotide 2'-phosphodiesterase: Q5761_05250.
* 3'-UMP => Uridine. 3'-UMP + H2O <=> Uridine + Orthophosphate (R01877, EC 3.1.3.6). Catalysed by 5'/3'-nucleotidase: surE.
* 2',3'-Cyclic CMP => 3'-CMP. 2',3'-Cyclic CMP + H2O <=> 3'-CMP (R03929, EC 3.1.4.16). Catalysed by 2',3'-cyclic-nucleotide 2'-phosphodiesterase: Q5761_05250.
* 3'-CMP => Cytidine. 3'-CMP + H2O <=> Cytidine + Orthophosphate (R02370, EC 3.1.3.6). Catalysed by 5'/3'-nucleotidase: surE.

Modules complete in this genome:
* Pyrimidine ribonucleotide biosynthesis, UMP => UDP/UTP,CDP/CTP (M00052)
* Deoxyribonucleotide biosynthesis, ADP/GDP/CDP/UDP => dATP/dGTP/dCTP/dUTP (M00053)
